Mark1
Organism: Mus musculus (translated from human by orthology)
Identifier: Q8VHJ5
Protein name: Serine/threonine-protein kinase MARK1

Regulation collected from pathway and interaction resources:
- Phosphorylation at Thr215 by Stk11 [BEL-Large-Corpus, HPRD, KEA, PhosphoNetworks, PhosphoSite, SIGNOR, dbPTM, phosphoELM; PMID 14517247, 14976552, 18691976]; Taok1 [HPRD, PhosphoSite, dbPTM, phosphoELM; PMID 14517247, 14976552, 18691976]
- Phosphorylation at Ser219 by Stk11 [HPRD, PhosphoSite; PMID 14976552, 18691976]